Lipoprotein biosynthesis (signal peptide cleavage) in Butyricimonas faecalis

Class: Protein modification. Proteins placed by automatic annotation (unreviewed entries).

Other members. Genes: lspA (D8S85_14515, A0A3Q9ITN2)
